Organism: Melghirimyces thermohalophilus. Proteins placed by automatic annotation (unreviewed entries).

Sub-pathway: heme A from heme O
Step 1 of 1: heme a synthase (EC 1.17.99.9). Genes: ctaA (SAMN04488112_10840, A0A1G6LP71)
  Fe(II)-heme o + 2 A + H2O = Fe(II)-heme a + 2 AH2 [RHEA:63388]

Pathway: heme A biosynthesis (porphyrin-containing compound metabolism) in Melghirimyces thermohalophilus.
